Organism: Marinobacter halophilus. Proteins placed by automatic annotation (unreviewed entries).

Sub-pathway: GDP-alpha-D-mannose from alpha-D-mannose 1-phosphate (GTP route)
Step 1 of 1: mannose-1-phosphate guanylyltransferase (EC 2.7.7.13); mannose-6-phosphate isomerase (EC 5.3.1.8). Genes: C7H08_05810 (A0A2T1KG60)
  alpha-D-mannose 1-phosphate + GTP + H(+) = GDP-alpha-D-mannose + diphosphate [RHEA:15229]
  D-mannose 6-phosphate = D-fructose 6-phosphate [RHEA:12356]

Pathway: GDP-alpha-D-mannose biosynthesis (nucleotide-sugar biosynthesis) in Marinobacter halophilus.
